Organism: Halomonas campaniensis. Proteins placed by automatic annotation (unreviewed entries).

Member: gamma-glutamyltransferase (EC 2.3.2.2); glutathione gamma-glutamate hydrolase (EC 3.4.19.13). Genes: JI62_09940 (A0A246S0U7)
  an N-terminal (5-L-glutamyl)-[peptide] + an alpha-amino acid = 5-L-glutamyl amino acid + an N-terminal L-alpha-aminoacyl-[peptide] [RHEA:23904]
  glutathione + H2O = L-cysteinylglycine + L-glutamate [RHEA:28807]
  an S-substituted glutathione + H2O = an S-substituted L-cysteinylglycine + L-glutamate [RHEA:59468]
Member: glutathione gamma-glutamate hydrolase (EC 3.4.19.13); gamma-glutamyltransferase (EC 2.3.2.2). Genes: JI62_13660 (A0A246RXM9)
  glutathione + H2O = L-cysteinylglycine + L-glutamate [RHEA:28807]
  an S-substituted glutathione + H2O = an S-substituted L-cysteinylglycine + L-glutamate [RHEA:59468]
  an N-terminal (5-L-glutamyl)-[peptide] + an alpha-amino acid = 5-L-glutamyl amino acid + an N-terminal L-alpha-aminoacyl-[peptide] [RHEA:23904]

Pathway: glutathione metabolism (sulfur metabolism) in Halomonas campaniensis.
